Pathway: Glycerolipid metabolism - Desulfuromonas soudanensis
KEGG pathway des00561
Organism: Desulfuromonas soudanensis (Prokaryotes > Bacteria > Thermodesulfobacteriota > Desulfuromonas)
Genes are placed on KEGG's reference pathway by orthology. The organism may not use every step.
Class: Metabolism > Lipid metabolism

## Reactions
- 1-Acyl-sn-glycerol 3-phosphate => Phosphatidate. Phosphatidate + CoA <=> 1-Acyl-sn-glycerol 3-phosphate + Acyl-CoA (R02241, EC 2.3.1.51). Catalysed by 1-acyl-sn-glycerol-3-phosphate acyltransferase: DSOUD_0945, DSOUD_1219, DSOUD_1914.
- Glycerol => sn-Glycerol 3-phosphate. ATP + Glycerol <=> ADP + sn-Glycerol 3-phosphate (R00847, EC 2.7.1.30). Catalysed by glycerol kinase: glpK (DSOUD_2995).
- Acyl phosphate + sn-Glycerol 3-phosphate => 1-Acyl-sn-glycerol 3-phosphate. Acyl phosphate + sn-Glycerol 3-phosphate <=> 1-Acyl-sn-glycerol 3-phosphate + Orthophosphate (R12241, EC 2.3.1.275). Catalysed by acyl phosphate:glycerol-3-phosphate acyltransferase: plsY (DSOUD_0428).
- 1,2-Diacyl-sn-glycerol => Phosphatidate. ATP + 1,2-Diacyl-sn-glycerol <=> ADP + Phosphatidate (R02240, EC 2.7.1.107). Catalysed by diacylglycerol kinase (ATP): DSOUD_1653; diacylglycerol kinase (ATP): DSOUD_0737.
- 1,2-Diacyl-sn-glycerol => 1,2-Diacyl-3-alpha-D-glucosyl-sn-glycerol. UDP-glucose + 1,2-Diacyl-sn-glycerol <=> UDP + 1,2-Diacyl-3-alpha-D-glucosyl-sn-glycerol (R10850, EC 2.4.1.337). Catalysed by 1,2-diacylglycerol 3-alpha-glucosyltransferase: DSOUD_1412.
- Acyl-[acyl-carrier protein] => Acyl phosphate. Acyl-[acyl-carrier protein] + Orthophosphate <=> Acyl phosphate + Acyl-carrier protein (R12240, EC 2.3.1.274). Catalysed by phosphate acyltransferase: plsX (DSOUD_2035).
